Galactose metabolism in Capnocytophaga felis

Class: Carbohydrate metabolism. Proteins placed by automatic annotation (unreviewed entries).

Member: galactokinase (EC 2.7.1.6). Genes: galK (RCZ01_15700, A0A5M4B9K3)
  alpha-D-galactose + ATP = alpha-D-galactose 1-phosphate + ADP + H(+) [RHEA:13553]
Member: UDP-glucose 4-epimerase (EC 5.1.3.2). Genes: galE (RCZ01_19470, A0A5M4BBL1)
  UDP-alpha-D-glucose = UDP-alpha-D-galactose [RHEA:22168]
